L-cysteine biosynthesis in Streptomyces resistomycificus

Class: Amino-acid biosynthesis. Proteins placed by automatic annotation (unreviewed entries).

Sub-pathway: L-cysteine from L-homocysteine and L-serine
Step 1 of 2: cystathionine beta-synthase (EC 4.2.1.22). Genes: ADK37_15700 (A0A0L8LAZ2)
  L-homocysteine + L-serine = L,L-cystathionine + H2O [RHEA:10112]
